Organism: Oryza sativa Japonica Group
Source: MapMan bin assignment (MapMan store resource 541)

Genes assigned to this bin (1):
- LOC4326991 (suppressor of mec-8 and unc-52 protein homolog 1)

MapMan bin: RNA processing > pre-RNA splicing > spliceosome-associated non-snRNP factor activities > SMU splicing factor complex > component SMU1
Identifier: 16.1.4.12.1
Parent bin: RNA processing > pre-RNA splicing > spliceosome-associated non-snRNP factor activities > SMU splicing factor complex
